phaeogem Schizocladia ischiensis: peptidoglycan recycling I
Organism: Schizocladia ischiensis
3 reactions and 8 genes.

- UTP + N-acetyl-α-D-glucosamine 1-phosphate + H+ => UDP-N-acetyl-α-D-glucosamine + diphosphate in the cytosol. UTP:N-acetyl-alpha-D-glucosamine-1-phosphate uridylyltransferase, encoded by (S_ischiensis_contig45_13307_1) or (S_ischiensis_contig101_1690_1) or (S_ischiensis_contig47_13601_1) or (S_ischiensis_contig24_7572_1 and S_ischiensis_contig24_7573_1) or (S_ischiensis_contig24_7572_1) or (S_ischiensis_contig24_7573_1).
- UDP-N-acetyl-α-D-glucosamine + phosphoenolpyruvate => UDP-N-acetyl-α-D-glucosamine-enolpyruvate + phosphate in the cytosol. Phosphoenolpyruvate:UDP-N-acetyl-D-glucosamine, encoded by (S_ischiensis_contig12_2715_1) or (S_ischiensis_contig54_15245_1).
- N-acetyl-β-D-glucosamine-1,6-anhydro-N-acetyl-β-D-muramate + H2O => N-acetyl-β-D-glucosamine + 1,6-anhydro-N-acetyl-β-muramate in the cytosol. RXN0-5226, encoded by S_ischiensis_contig2_5243_1.